MapMan bin: Amino acid metabolism > biosynthesis > serine family > cysteine > serine O-acetyltransferase (SAT)
Species: Hordeum vulgare
Database: MapMan bin assignment (PLAZA 5.0)
Identifier: 4.1.4.2.1
Parent bin: Amino acid metabolism > biosynthesis > serine family > cysteine

Genes assigned to this bin (4):
Horvu_MOREX_1H01G524500 Horvu_MOREX_3H01G407500 Horvu_MOREX_4H01G479600 Horvu_MOREX_4H01G407000
